Organism: Magnolia biondii
Source: MapMan bin assignment (PLAZA 5.0)

Classical (2):
MBI10_g41700_MAGBIO, MBI07_g19312_MAGBIO

Fasciclin-type (14):
MBI04_g19222_MAGBIO, MBI14_g37143_MAGBIO, MBI14_g41282_MAGBIO, MBI14_g47776_MAGBIO, MBI18_g38398_MAGBIO, MBI16_g25210_MAGBIO, MBI19_g06145_MAGBIO, MBI15_g31899_MAGBIO, MBI05_g28090_MAGBIO, MBI04_g47687_MAGBIO, MBI05_g22049_MAGBIO, MBI11_g46654_MAGBIO, MBI14_g02329_MAGBIO, MBI16_g31715_MAGBIO

Xylogen-type (18):
MBI01_g44283_MAGBIO, MBI02_g30886_MAGBIO, MBI04_g09737_MAGBIO, MBI04_g15075_MAGBIO, MBI04_g32269_MAGBIO, MBI04_g47312_MAGBIO, MBI04_g47855_MAGBIO, MBI05_g00786_MAGBIO, MBI05_g00787_MAGBIO, MBI05_g20779_MAGBIO, MBI11_g32994_MAGBIO, MBI12_g23293_MAGBIO, MBI12_g26679_MAGBIO, MBI13_g09971_MAGBIO, MBI15_g31031_MAGBIO, MBI15_g31033_MAGBIO, MBI19_g08299_MAGBIO, MBI19_g08301_MAGBIO

Glycosylation (5):
MBI14_g41409_MAGBIO, MBI06_g04287_MAGBIO, MBI18_g11216_MAGBIO, MBI02_g26595_MAGBIO, MBI04_g18045_MAGBIO

MapMan bin: Cell wall organisation > cell wall proteins > hydroxyproline-rich glycoprotein activities > arabinogalactan-protein activities
Identifier: 21.4.1.1
Parent bin: Cell wall organisation > cell wall proteins > hydroxyproline-rich glycoprotein activities
Child terms with annotated genes: Cell wall organisation > cell wall proteins > hydroxyproline-rich glycoprotein activities > arabinogalactan-protein activities > classical arabinogalactan protein (2); Cell wall organisation > cell wall proteins > hydroxyproline-rich glycoprotein activities > arabinogalactan-protein activities > Fasciclin-type arabinogalactan protein (FLA) (14); Cell wall organisation > cell wall proteins > hydroxyproline-rich glycoprotein activities > arabinogalactan-protein activities > Xylogen-type arabinogalactan protein (XYP/XYLP) (18); Cell wall organisation > cell wall proteins > hydroxyproline-rich glycoprotein activities > arabinogalactan-protein activities > arabinogalactan protein glycosylation (5)
